Organism: Petunia axillaris
Source: MapMan bin assignment (PLAZA 5.0)

Genes assigned to this bin (1):
- Peaxi162Scf00699g00515

MapMan bin: Cellular respiration > oxidative phosphorylation > alternative NAD(P)H dehydrogenase activities > type-II NAD(P)H dehydrogenase activities > NAD(P)H dehydrogenase (NDC)
Identifier: 2.4.2.1.3
Parent bin: Cellular respiration > oxidative phosphorylation > alternative NAD(P)H dehydrogenase activities > type-II NAD(P)H dehydrogenase activities
